Metabolic network rhea_CHLAA of Chloroflexus aurantiacus (strain ATCC 29366 / DSM 635 / J-10-fl): one group of reactions.

- nicotinate-nucleotide--dimethylbenzimidazole phosphoribosyltransferase: nicotinate beta-D-ribonucleotide + 5,6-dimethylbenzimidazole <=> alpha-ribazole 5'-phosphate + H(+) + nicotinate [generic compartment 1]. Genes: Caur_2578
- S-methyl-5'-thioadenosine phosphorylase: S-methyl-5'-thioadenosine + phosphate <=> 5-(methylsulfanyl)-alpha-D-ribose 1-phosphate + adenine [generic compartment 1]. Genes: Caur_3616
- xanthine phosphoribosyltransferase: XMP + diphosphate <=> 5-phospho-alpha-D-ribose 1-diphosphate + xanthine [generic compartment 1]. Genes: Caur_1419
- adenine phosphoribosyltransferase: diphosphate + AMP <=> 5-phospho-alpha-D-ribose 1-diphosphate + adenine [generic compartment 1]. Genes: Caur_0273
- anthranilate phosphoribosyltransferase: diphosphate + N-(5-phospho-beta-D-ribosyl)anthranilate <=> 5-phospho-alpha-D-ribose 1-diphosphate + anthranilate [generic compartment 1]. Genes: Caur_1751
- uracil phosphoribosyltransferase: diphosphate + UMP <=> 5-phospho-alpha-D-ribose 1-diphosphate + uracil [generic compartment 1]. Genes: Caur_1890

Group: Transferases: glycosyltransferases (EC 2.4)
